LOC_Os06g48534 targets (part 3 of 3)
Oryza sativa Japonica Group, PlantRegMap

Genes with the motif in their promoter, continued:
LOC_Os03g56360 LOC_Os07g19190 LOC_Os03g46800 LOC_Os08g13400 LOC_Os12g10050 LOC_Os06g46070 LOC_Os01g29110 LOC_Os02g17030 LOC_Os01g11810 LOC_Os09g02510 LOC_Os01g64550 LOC_Os04g55590 LOC_Os07g41340 LOC_Os05g29780 LOC_Os02g58180 LOC_Os04g26750 LOC_Os08g13250 LOC_Os08g13070 LOC_Os10g16920 LOC_Os02g41730 LOC_Os11g41440 LOC_Os08g16914 LOC_Os07g20370 LOC_Os07g46840 LOC_Os05g03840
LOC_Os01g33390 LOC_Os12g17560 LOC_Os02g09320 LOC_Os05g42260 LOC_Os03g32370 LOC_Os01g29600 LOC_Os09g08810 LOC_Os04g54500 LOC_Os03g04800 LOC_Os02g44260 LOC_Os11g22550 LOC_Os11g17840 LOC_Os05g19590 LOC_Os03g17030 LOC_Os11g47750 LOC_Os01g60549 LOC_Os05g33530 LOC_Os04g30080 LOC_Os10g20820 LOC_Os01g40240 LOC_Os05g18120 LOC_Os07g47590 LOC_Os09g21770 LOC_Os06g23360 LOC_Os09g39690
LOC_Os12g30430 LOC_Os10g11550 LOC_Os01g19894 LOC_Os10g36410 LOC_Os11g20140 LOC_Os06g07570 LOC_Os05g12420 LOC_Os01g45410 LOC_Os01g28184 LOC_Os02g48750 LOC_Os09g13020 LOC_Os09g28860 LOC_Os11g22770 LOC_Os07g43600 LOC_Os11g14660 LOC_Os02g34400 LOC_Os04g49890 LOC_Os07g10210 LOC_Os12g41310 LOC_Os03g12550 LOC_Os10g36390 ChrSy.fgenesh.gene.52 LOC_Os12g26430 LOC_Os08g08520 LOC_Os08g16880
LOC_Os02g47010 LOC_Os01g35530 LOC_Os12g38840 LOC_Os09g02570 LOC_Os01g66530 LOC_Os02g30340 LOC_Os07g03640 LOC_Os07g29200 LOC_Os12g17180 LOC_Os08g37070 LOC_Os08g39500 LOC_Os01g35680 LOC_Os07g12170 LOC_Os12g18900 LOC_Os09g29690 LOC_Os02g24780 LOC_Os05g05880 LOC_Os08g40430 LOC_Os06g43170 LOC_Os06g20980 LOC_Os02g06400 LOC_Os03g55230 LOC_Os07g29730 LOC_Os05g02410 LOC_Os08g33800
LOC_Os04g34230 LOC_Os08g06190 LOC_Os02g37590 LOC_Os05g32770 LOC_Os10g19110 LOC_Os11g11080 LOC_Os06g37180 LOC_Os09g33460 LOC_Os02g32465 LOC_Os02g40810 LOC_Os05g39200 LOC_Os05g02630 LOC_Os08g01500 LOC_Os05g15910 LOC_Os06g04300 LOC_Os01g39540 LOC_Os01g63310 LOC_Os03g51620 LOC_Os08g21570 LOC_Os09g16330 LOC_Os07g12450 LOC_Os01g53610 LOC_Os07g18090 LOC_Os05g06040 LOC_Os01g02320
LOC_Os03g61720 LOC_Os12g17210 LOC_Os05g11470 LOC_Os11g06360 LOC_Os10g40200 LOC_Os01g08860 LOC_Os04g52500 LOC_Os07g47920 LOC_Os10g22050 LOC_Os08g05430 LOC_Os12g40890 LOC_Os06g15350 LOC_Os03g46950 LOC_Os07g29000 LOC_Os07g20770 LOC_Os02g20370 LOC_Os05g27730 LOC_Os07g13260 LOC_Os05g02720 LOC_Os08g25500 LOC_Os05g02390 LOC_Os11g29250 LOC_Os07g12110 LOC_Os11g33462 LOC_Os12g15020
LOC_Os12g14870 LOC_Os09g26750 LOC_Os02g16030 LOC_Os01g68269 LOC_Os09g28990 LOC_Os06g43280 LOC_Os01g35970 LOC_Os08g42050 LOC_Os11g14790 LOC_Os06g33000 LOC_Os09g24800 LOC_Os04g08710 LOC_Os01g40000 LOC_Os10g15020 LOC_Os06g03110 LOC_Os08g25660 LOC_Os07g15840 LOC_Os05g31800 LOC_Os10g12812 LOC_Os01g31670 LOC_Os04g03320 LOC_Os08g03890 LOC_Os08g33160 LOC_Os12g12920 LOC_Os05g16990
ChrUn.fgenesh.gene.63 LOC_Os01g41760 LOC_Os09g03290 LOC_Os04g58570 LOC_Os08g27150 LOC_Os11g44084 LOC_Os01g41390 LOC_Os12g29540 LOC_Os08g26830 LOC_Os05g41480 LOC_Os10g22740 LOC_Os09g23670 LOC_Os04g02360 LOC_Os04g11540 LOC_Os01g15880 LOC_Os01g11350 LOC_Os01g15229 LOC_Os04g07340 LOC_Os03g07100 LOC_Os07g05150 LOC_Os09g12860 LOC_Os12g35140 LOC_Os05g06140 LOC_Os03g23250 LOC_Os07g15700
LOC_Os03g53960 LOC_Os03g49126 LOC_Os09g06540 LOC_Os08g26100 LOC_Os02g26690 LOC_Os12g03810 ChrSy.fgenesh.gene.32 LOC_Os07g19030 LOC_Os10g03950 LOC_Os08g04870 LOC_Os11g23200 LOC_Os08g29490 LOC_Os04g18500 LOC_Os06g46284 LOC_Os09g31330 LOC_Os01g70650 LOC_Os06g50560 LOC_Os04g09500 LOC_Os10g31550 LOC_Os06g12860 LOC_Os04g03490 LOC_Os03g30970 LOC_Os04g41250 LOC_Os08g29430 LOC_Os10g29580
LOC_Os09g11220 LOC_Os07g34680 LOC_Os02g49910 LOC_Os04g10724 LOC_Os09g18240 LOC_Os04g07850 LOC_Os06g30490 LOC_Os09g39060 LOC_Os11g28830 LOC_Os06g29620 LOC_Os01g03260 LOC_Os06g12270 LOC_Os09g17490 LOC_Os04g47500 LOC_Os08g09940 LOC_Os12g27180 LOC_Os05g19690 LOC_Os01g22730 AT9 LOC_Os06g41150 LOC_Os08g33230 LOC_Os03g59480 LOC_Os10g22150 LOC_Os11g24012 LOC_Os07g17120
LOC_Os02g32469 LOC_Os11g47960 LOC_Os02g12720 LOC_Os07g35030 LOC_Os08g27780 LOC_Os01g66120 LOC_Os02g33540 LOC_Os05g08000 LOC_Os12g39900 LOC_Os07g05970 LOC_Os08g07390 LOC_Os07g02000 LOC_Os01g40420 LOC_Os12g30880 LOC_Os06g38470 LOC_Os04g59560 LOC_Os02g07320 LOC_Os09g09170 LOC_Os08g02700 LOC_Os05g14570 LOC_Os01g67690 LOC_Os06g25820 LOC_Os11g38765 LOC_Os12g08650 LOC_Os05g33740
LOC_Os07g29540 LOC_Os06g50100 LOC_Os06g36090 LOC_Os10g12790 LOC_Os01g56590 LOC_Os02g23829 LOC_Os06g11530 LOC_Os07g49200 LOC_Os05g44230 LOC_Os04g48570 LOC_Os12g40520 LOC_Os07g17510 LOC_Os08g21080 LOC_Os05g37040 LOC_Os03g11120 LOC_Os01g28230 LOC_Os12g35310 LOC_Os09g33640 LOC_Os09g07990 LOC_Os06g32700 LOC_Os01g61520 LOC_Os01g72200 LOC_Os05g51050 LOC_Os12g42070 LOC_Os02g48760
LOC_Os02g35240 LOC_Os06g22430 LOC_Os03g13920 LOC_Os04g56680 LOC_Os12g03290 LOC_Os01g14430 LOC_Os03g22600 LOC_Os05g13870 LOC_Os06g51370 LOC_Os12g30400 LOC_Os09g36190 LOC_Os05g19650 LOC_Os03g37940 LOC_Os12g08760 LOC_Os09g38720 LOC_Os07g38270 LOC_Os04g33780 LOC_Os03g18840 LOC_Os10g04880 LOC_Os07g11220 LOC_Os09g20380 LOC_Os12g28930 LOC_Os02g16790 LOC_Os01g62460 LOC_Os02g36200
LOC_Os04g34810 LOC_Os04g16500 LOC_Os08g24070 LOC_Os07g45800 LOC_Os10g11034 LOC_Os03g30080 LOC_Os03g39900 LOC_Os02g37200 LOC_Os06g39906 LOC_Os05g12360 LOC_Os06g40360 LOC_Os09g39620 LOC_Os07g11580 LOC_Os10g29700 LOC_Os09g38620 LOC_Os06g34010 LOC_Os08g01840 LOC_Os08g04910 LOC_Os06g44930 LOC_Os12g03880 LOC_Os03g44670 LOC_Os12g41510 LOC_Os03g45110 LOC_Os02g53840 LOC_Os03g20330
LOC_Os07g37970 LOC_Os12g19190 LOC_Os01g31920 LOC_Os03g29244 LOC_Os03g63450 LOC_Os01g67600 LOC_Os05g25120 LOC_Os03g51380 LOC_Os04g48600 LOC_Os01g26150 LOC_Os04g48390 LOC_Os01g59510 LOC_Os03g45480 LOC_Os11g35890 LOC_Os03g10630 LOC_Os06g34020 LOC_Os12g18200 LOC_Os01g32150 LOC_Os10g17330 LOC_Os04g41090 LOC_Os01g41820 LOC_Os11g30510 LOC_Os07g17730 LOC_Os06g42570 LOC_Os01g19240
LOC_Os06g08720 LOC_Os09g25170 LOC_Os03g48280 LOC_Os04g11420 LOC_Os08g33045 LOC_Os06g36750 LOC_Os03g38890 LOC_Os03g31542 LOC_Os01g62830 LOC_Os09g39510 LOC_Os12g34500 LOC_Os01g31270 LOC_Os09g39260 LOC_Os02g19270 LOC_Os12g14780 LOC_Os10g17100 LOC_Os06g03290 LOC_Os06g33950 LOC_Os04g53580 LOC_Os11g35940 LOC_Os03g61640 LOC_Os01g32660 LOC_Os07g43220 LOC_Os09g19460 LOC_Os09g33970
LOC_Os07g34340 LOC_Os12g01400 LOC_Os08g08640 LOC_Os10g40090 LOC_Os08g16060 LOC_Os12g24310 LOC_Os11g04810 LOC_Os11g12370 LOC_Os11g19270 LOC_Os07g09530 LOC_Os05g12130 LOC_Os01g53870 LOC_Os06g07560 LOC_Os07g06460 KIN14H LOC_Os06g28390 LOC_Os02g27790 LOC_Os01g73270 LOC_Os02g37020 LOC_Os10g20940 LOC_Os08g38510 LOC_Os06g21220 LOC_Os02g50400 LOC_Os07g03130 LOC_Os12g02720
LOC_Os03g25080 LOC_Os08g33750 LOC_Os12g11160 LOC_Os06g28450 LOC_Os04g21890 LOC_Os01g21550 LOC_Os02g21180 LOC_Os06g34360 LOC_Os02g26410 LOC_Os03g60260 LOC_Os05g02730 LOC_Os10g38700 LOC_Os10g39000 LOC_Os09g07280 LOC_Os05g47442 LOC_Os11g14580 LOC_Os07g49220 LOC_Os02g49090 LOC_Os07g07670 LOC_Os08g40360 LOC_Os01g52650 LOC_Os07g17850 LOC_Os03g40880 LOC_Os12g01870 LOC_Os04g54310
LOC_Os01g63530 LOC_Os10g01310 LOC_Os08g16620 LOC_Os10g30310 LOC_Os07g11710 LOC_Os05g42940 LOC_Os09g31450 LOC_Os05g16200 LOC_Os12g19620 LOC_Os08g40620 LOC_Os11g19320 LOC_Os07g25130 LOC_Os07g24730 LOC_Os12g09330 LOC_Os01g15270 LOC_Os08g11400 LOC_Os09g04480 LOC_Os11g10500 LOC_Os11g05460 LOC_Os11g26270 LOC_Os12g16800 LOC_Os12g31820 LOC_Os03g63370 LOC_Os01g64790 LOC_Os07g39300
LOC_Os03g29045 LOC_Os01g39710 LOC_Os01g34700 LOC_Os02g14360 LOC_Os03g53670 LOC_Os06g29100 LOC_Os07g18590 LOC_Os12g10080 LOC_Os06g24260 LOC_Os04g16110 LOC_Os01g47740 LOC_Os04g52650 LOC_Os03g49132 LOC_Os11g27240 LOC_Os01g36580 LOC_Os05g07440 LOC_Os07g29230 LOC_Os05g10510 LOC_Os05g03550 LOC_Os11g11350 LOC_Os08g14910 LOC_Os07g26500 LOC_Os01g01180 LOC_Os03g15540 LOC_Os04g40220
LOC_Os10g03970 LOC_Os01g27980 LOC_Os09g36110 LOC_Os10g22610 LOC_Os12g21810 LOC_Os12g09120 LOC_Os12g38810 LOC_Os11g41960 LOC_Os06g29940 LOC_Os08g28590 LOC_Os11g43430 LOC_Os05g23420 LOC_Os06g50370 LOC_Os08g01820 LOC_Os08g40490 LOC_Os08g31080 LOC_Os12g35160 LOC_Os07g25420 LOC_Os03g23940 LOC_Os05g01880 LOC_Os06g01230 LOC_Os04g21390 LOC_Os04g17640 LOC_Os01g01580 LOC_Os10g15050
LOC_Os04g11840 LOC_Os11g35330 LOC_Os03g58160 LOC_Os03g17150 LOC_Os07g41730 LOC_Os04g24230 LOC_Os04g59450 LOC_Os01g71720 LOC_Os02g57630 LOC_Os01g66360 LOC_Os04g57550 LOC_Os02g49110 LOC_Os01g07980 LOC_Os08g16470 LOC_Os01g21300 LOC_Os03g61890 LOC_Os02g13440 LOC_Os02g02950 LOC_Os06g51500 LOC_Os05g34720 LOC_Os01g34130 LOC_Os12g05394 LOC_Os09g10130 LOC_Os01g27080 LOC_Os08g17800
LOC_Os11g16500 LOC_Os04g02680 LOC_Os05g45490 LOC_Os07g47490 LOC_Os01g65740 LOC_Os12g13010 LOC_Os03g60910 LOC_Os08g42940 LOC_Os11g47944 LOC_Os01g73890 LOC_Os03g14290 LOC_Os06g17285 LOC_Os08g14690 LOC_Os09g15510 LOC_Os03g49340 LOC_Os12g29740 LOC_Os11g08140 LOC_Os05g01600 LOC_Os06g38160 LOC_Os09g01180 LOC_Os11g17430 LOC_Os01g47230 LOC_Os04g26430 LOC_Os02g25210 LOC_Os02g28030
LOC_Os03g24690 LOC_Os01g50580 LOC_Os06g43020 LOC_Os05g20160 LOC_Os04g42050 LOC_Os05g40230 LOC_Os05g25240 LOC_Os02g58690 LOC_Os12g16050 LOC_Os09g33992 LOC_Os03g52910 LOC_Os07g03770 LOC_Os12g35410 LOC_Os08g44820 LOC_Os02g53280 LOC_Os08g18960 LOC_Os07g18910 LOC_Os10g09200 LOC_Os03g32664 LOC_Os09g29550 LOC_Os05g17560 LOC_Os04g33885 LOC_Os01g69830 LOC_Os06g01400 LOC_Os08g42800
LOC_Os07g30020 LOC_Os01g22249 LOC_Os11g31480 LOC_Os02g27200 LOC_Os08g11290 LOC_Os08g12700 LOC_Os02g54320 LOC_Os08g03200 LOC_Os08g28830 LOC_Os07g30970 LOC_Os09g14660 LOC_Os04g10900 LOC_Os08g25420 LOC_Os03g61100 LOC_Os03g01780 LOC_Os11g38780 LOC_Os11g17360 LOC_Os04g02840 LOC_Os03g40510 LOC_Os11g29274 LOC_Os07g08440 LOC_Os05g36240 LOC_Os02g42190 LOC_Os06g44310 LOC_Os05g41210
LOC_Os05g06390 LOC_Os06g19730 LOC_Os11g25530 LOC_Os03g51060 LOC_Os11g30720 LOC_Os03g30660 LOC_Os01g46554 LOC_Os03g28140 LOC_Os01g01830 LOC_Os05g06710 LOC_Os08g26250 LOC_Os07g10390 LOC_Os08g10190 LOC_Os12g16080 LOC_Os07g13450 LOC_Os09g07090 LOC_Os09g02580 LOC_Os02g12330 LOC_Os02g13980 LOC_Os12g17700 LOC_Os07g31920 LOC_Os02g10240 LOC_Os10g33270 LOC_Os06g17540 LOC_Os07g08970
LOC_Os08g20700 LOC_Os04g10730 LOC_Os05g04700 LOC_Os09g18410 LOC_Os09g27910 LOC_Os01g54610 LOC_Os10g30390 LOC_Os08g15300 LOC_Os11g29850 LOC_Os05g32280 LOC_Os02g20230 LOC_Os11g19640 LOC_Os07g46150 LOC_Os08g22890 LOC_Os12g38860 LOC_Os05g33770 LOC_Os11g32560 LOC_Os07g44260 LOC_Os06g03420 LOC_Os06g48640 LOC_Os02g37780 LOC_Os04g09520 LOC_Os06g36010 LOC_Os07g14870 LOC_Os12g24080
LOC_Os10g03250 LOC_Os07g32750 LOC_Os02g52380 LOC_Os08g17410 LOC_Os10g02470 LOC_Os11g36990 LOC_Os05g37360 LOC_Os12g42520 LOC_Os03g43870 LOC_Os08g04880 LOC_Os09g38120 LOC_Os12g32260 LOC_Os04g28650 LOC_Os06g41450 LOC_Os05g41100 LOC_Os06g03530 LOC_Os02g28470 LOC_Os11g02750 LOC_Os07g03427 LOC_Os02g57230 LOC_Os03g07630 LOC_Os11g20280 LOC_Os11g47330 LOC_Os01g13070 LOC_Os05g29974
LOC_Os02g44800 LOC_Os01g56620 LOC_Os02g03370 LOC_Os03g11950 LOC_Os04g47990 LOC_Os09g08020 LOC_Os11g02165 LOC_Os04g04990 LOC_Os03g49850 LOC_Os06g36640 LOC_Os08g16990 LOC_Os01g21120 LOC_Os07g08150 LOC_Os03g42200 LOC_Os06g38603 LOC_Os01g51330 LOC_Os11g02320 LOC_Os06g43860 LOC_Os06g01670 LOC_Os12g23514 LOC_Os05g25300 LOC_Os03g55014 LOC_Os10g03390 LOC_Os10g22070 LOC_Os08g06320
LOC_Os07g11800 LOC_Os01g73760 LOC_Os02g48050 LOC_Os10g08680 LOC_Os04g38700 LOC_Os09g17960 LOC_Os11g40540 LOC_Os04g19050 LOC_Os01g40690 LOC_Os02g57620 LOC_Os10g24670 LOC_Os04g03230 LOC_Os11g44060 LOC_Os02g34200 LOC_Os02g25410 LOC_Os06g28780 LOC_Os06g41580 LOC_Os11g25620 LOC_Os01g55480 LOC_Os04g35710 LOC_Os02g17520 LOC_Os04g23270 LOC_Os06g42290 LOC_Os02g56700 LOC_Os12g29140
LOC_Os03g37440 LOC_Os01g56830 LOC_Os03g07700 LOC_Os12g11810 LOC_Os11g07500 LOC_Os12g07850 LOC_Os04g48780 LOC_Os10g16740 LOC_Os06g22780 LOC_Os07g28420 LOC_Os05g27920 LOC_Os09g36550 LOC_Os06g22925 LOC_Os11g36170 LOC_Os03g56690 LOC_Os03g44780 LOC_Os12g35340 LOC_Os06g11340 LOC_Os11g19600 LOC_Os02g25360 LOC_Os07g27850 LOC_Os06g23050 LOC_Os09g37880 LOC_Os12g05370 LOC_Os11g04070
LOC_Os07g26590 LOC_Os02g35650 LOC_Os12g05730 LOC_Os02g16560 LOC_Os02g15660 LOC_Os06g25760 LOC_Os12g28960 LOC_Os04g57860 LOC_Os04g09880 LOC_Os08g17230 LOC_Os01g21920 LOC_Os07g31800 LOC_Os03g21060 LOC_Os12g38210 LOC_Os02g35520 LOC_Os03g64320 LOC_Os01g72620 LOC_Os07g24940 LOC_Os11g25060 LOC_Os12g01922 LOC_Os11g29920 LOC_Os04g36000 LOC_Os05g33700 LOC_Os10g16560 LOC_Os06g01934
LOC_Os05g24170 LOC_Os04g47350 LOC_Os01g08540 LOC_Os09g23660 LOC_Os08g18120 LOC_Os07g19444 LOC_Os12g08290 LOC_Os04g18630 LOC_Os06g17970 LOC_Os05g17210 LOC_Os11g46180 LOC_Os02g24642 LOC_Os07g46520 LOC_Os12g08140 LOC_Os10g18190 LOC_Os04g26140 LOC_Os01g01760 LOC_Os11g08430 LOC_Os01g66110 LOC_Os06g17360 LOC_Os02g02770 LOC_Os12g17020 LOC_Os10g42540 LOC_Os01g04600 LOC_Os12g06335
LOC_Os08g36700 LOC_Os03g08834 LOC_Os06g11300 LOC_Os08g14320 LOC_Os05g26830 LOC_Os01g70760 LOC_Os01g43710 LOC_Os12g02180 LOC_Os02g50880 LOC_Os04g27380 LOC_Os10g02800 LOC_Os05g39750 LOC_Os01g27580 LOC_Os06g50510 LOC_Os04g20090 LOC_Os02g24280 LOC_Os08g34340 LOC_Os05g27100 LOC_Os03g33042 LOC_Os11g31310 LOC_Os05g25910 LOC_Os06g01840 LOC_Os11g35130 LOC_Os09g30438 LOC_Os01g55080
LOC_Os04g06080 LOC_Os01g39420 LOC_Os04g51510 LOC_Os10g36870 LOC_Os08g04470 LOC_Os04g02950 LOC_Os05g04440 LOC_Os12g26750 LOC_Os04g02060 LOC_Os11g16400 LOC_Os09g23300 LOC_Os01g44240 LOC_Os03g50610 LOC_Os03g02570 LOC_Os11g30552 LOC_Os03g40030 LOC_Os12g03240 LOC_Os06g42640 LOC_Os10g18380 LOC_Os07g34598 LOC_Os10g12226 LOC_Os05g48840 LOC_Os08g08310 LOC_Os01g27630 LOC_Os01g25130
LOC_Os02g18220 LOC_Os09g13110 LOC_Os11g07890 LOC_Os11g02450 LOC_Os12g19110 LOC_Os12g42120 LOC_Os03g63930 LOC_Os12g02090 LOC_Os07g30160 LOC_Os07g31930 LOC_Os02g01950 LOC_Os04g28170 LOC_Os10g33304 LOC_Os06g49430 LOC_Os05g16440 LOC_Os07g12530 LOC_Os05g44500 LOC_Os02g21350 LOC_Os05g16480 LOC_Os06g45750 LOC_Os05g18890 LOC_Os01g31090 LOC_Os06g35120 LOC_Os09g01080 LOC_Os10g08220
LOC_Os04g35250 LOC_Os09g31280 LOC_Os01g35930 LOC_Os07g23720 LOC_Os04g25130 LOC_Os07g24540 LOC_Os02g37730 LOC_Os10g09930 LOC_Os11g10610 LOC_Os07g03620 LOC_Os04g30680 LOC_Os11g28060 LOC_Os01g15340 LOC_Os04g22160 LOC_Os02g25740 LOC_Os07g07160 LOC_Os01g57670 LOC_Os10g07578 LOC_Os06g48760 ChrUn.fgenesh.gene.54 LOC_Os06g17629 LOC_Os06g40950 LOC_Os04g26050 LOC_Os02g18060 LOC_Os07g28830
LOC_Os02g10250 LOC_Os05g01370 LOC_Os10g05430 LOC_Os04g16600 LOC_Os08g24520 LOC_Os02g39780 LOC_Os01g07720 LOC_Os03g49360 LOC_Os07g01320 LOC_Os07g43660 LOC_Os06g20200 LOC_Os03g49880 LOC_Os02g42920 LOC_Os07g29700 LOC_Os04g11440 LOC_Os06g50950 LOC_Os11g33938 LOC_Os05g31590 LOC_Os01g33630 LOC_Os11g22336 LOC_Os11g15310 LOC_Os07g26720 LOC_Os01g61810 LOC_Os11g11870 LOC_Os02g01860
LOC_Os03g13830 LOC_Os11g28365 LOC_Os06g44250 LOC_Os12g03540 LOC_Os05g15660 LOC_Os03g03760 LOC_Os02g11640 LOC_Os08g29980 LOC_Os01g73680 LOC_Os08g39320 LOC_Os11g23150 LOC_Os08g22930 LOC_Os06g13900 LOC_Os01g22370 LOC_Os12g12440 LOC_Os04g28360 LOC_Os08g08900 LOC_Os03g42820 LOC_Os10g14180 LOC_Os04g56220 LOC_Os09g25390 LOC_Os03g44740 LOC_Os06g16950 LOC_Os03g07010 LOC_Os03g40130
LOC_Os07g23890 LOC_Os07g19090 LOC_Os05g15300 LOC_Os12g41630 LOC_Os07g34490 LOC_Os01g46670 LOC_Os12g11010 LOC_Os12g26380 LOC_Os01g10370 LOC_Os04g28540 LOC_Os08g25210 LOC_Os10g34290 LOC_Os01g73450 LOC_Os11g04620 LOC_Os01g37850 LOC_Os07g07500 LOC_Os02g25090 LOC_Os05g01570 LOC_Os04g22970 LOC_Os06g46890 LOC_Os02g01040 LOC_Os01g35310 LOC_Os07g09800 LOC_Os10g04770 LOC_Os06g23430
LOC_Os11g10260 LOC_Os09g05080 LOC_Os04g01720 LOC_Os08g37860 LOC_Os06g20830 LOC_Os10g36170 LOC_Os08g10090 LOC_Os07g33320 LOC_Os03g45510 LOC_Os05g26670 LOC_Os09g39462 LOC_Os06g07090 LOC_Os05g16550 LOC_Os04g08640 LOC_Os04g49739 LOC_Os04g43250 LOC_Os09g27530 LOC_Os04g24550 LOC_Os07g16950 LOC_Os12g42160 LOC_Os01g22810 LOC_Os07g07540 LOC_Os08g40210 LOC_Os08g31870 LOC_Os01g46920
LOC_Os02g15790 LOC_Os04g28780 LOC_Os05g22690 LOC_Os07g13500 LOC_Os10g39680 LOC_Os05g05240 LOC_Os05g20750 LOC_Os05g39090 LOC_Os02g17610 LOC_Os06g21900 LOC_Os01g53570 LOC_Os05g18340 LOC_Os11g14040 LOC_Os01g01440 LOC_Os11g35840 LOC_Os03g17110 LOC_Os04g45080 LOC_Os03g42290 LOC_Os12g28730 LOC_Os04g52310 LOC_Os06g39580 LOC_Os06g03710 LOC_Os11g29830 LOC_Os01g03040 LOC_Os12g06280
LOC_Os12g42620 LOC_Os05g51490 LOC_Os06g22280 LOC_Os03g54170 LOC_Os07g06335 LOC_Os06g20050 LOC_Os02g12930 ChrSy.fgenesh.gene.70 LOC_Os03g07170 LOC_Os11g47790 LOC_Os08g37250 LOC_Os06g05920 LOC_Os06g30300 LOC_Os05g24620 LOC_Os12g10430 LOC_Os12g17750 LOC_Os09g33650 LOC_Os05g49310 LOC_Os09g14480 LOC_Os11g19670 LOC_Os11g06500 LOC_Os02g24205 LOC_Os04g07170 LOC_Os02g05320 LOC_Os01g55150
LOC_Os12g28830 LOC_Os04g26010 LOC_Os06g02350 LOC_Os11g43740 LOC_Os01g36010 LOC_Os10g09620 LOC_Os11g28900 LOC_Os12g18500 LOC_Os12g30730 LOC_Os01g38430 LOC_Os04g26510 LOC_Os01g23770 LOC_Os05g05670 LOC_Os12g29470 LOC_Os02g33590 LOC_Os07g44950 LOC_Os09g15980 LOC_Os11g44980 LOC_Os04g05150 LOC_Os10g09800 LOC_Os09g24810 LOC_Os03g59320 LOC_Os03g62850 LOC_Os03g26240 LOC_Os06g20010
LOC_Os06g38810 LOC_Os02g27220 LOC_Os03g38076 LOC_Os08g22950 LOC_Os09g08840 LOC_Os12g34260 LOC_Os06g40260 LOC_Os02g18600 LOC_Os07g16100 LOC_Os09g16980 LOC_Os06g47260 LOC_Os08g11090 LOC_Os01g32470 LOC_Os01g07840 LOC_Os10g34450 LOC_Os03g58990 LOC_Os04g27500 LOC_Os03g56090 LOC_Os09g06880 LOC_Os06g22510 LOC_Os05g25920 LOC_Os12g22650 LOC_Os12g28010 LOC_Os08g12100 LOC_Os07g06470
LOC_Os08g35850 LOC_Os12g07780 LOC_Os09g26300 LOC_Os09g28300 LOC_Os03g55730 LOC_Os06g22240 LOC_Os11g21990 LOC_Os10g05930 LOC_Os05g19900 LOC_Os07g28220 LOC_Os02g20090 LOC_Os06g34750 LOC_Os07g38100 LOC_Os02g33990 LOC_Os09g34080 LOC_Os02g21610 LOC_Os10g16610 LOC_Os09g26380 LOC_Os10g18090 LOC_Os10g37400 LOC_Os03g19680 LOC_Os08g22354 LOC_Os09g14390 LOC_Os06g29280 LOC_Os12g21860
LOC_Os01g06900 LOC_Os01g17120 LOC_Os01g45710 LOC_Os04g20790 LOC_Os12g10840 LOC_Os12g04700 LOC_Os05g37480 LOC_Os10g10175 LOC_Os07g41140 LOC_Os10g09920 LOC_Os07g36720 LOC_Os11g31360 LOC_Os12g06080 LOC_Os03g01190 LOC_Os02g34610 LOC_Os07g06240 LOC_Os06g27860 LOC_Os02g01990 LOC_Os01g35200 LOC_Os11g32150 LOC_Os03g32670 LOC_Os09g34170 LOC_Os11g46080 LOC_Os07g34270 LOC_Os09g03910
LOC_Os05g04210 LOC_Os12g02130 LOC_Os04g05070 LOC_Os02g26730 LOC_Os03g55320 LOC_Os09g12360 LOC_Os06g37590 LOC_Os10g29502 LOC_Os06g13520 LOC_Os11g15280 LOC_Os11g36120 LOC_Os04g05560 LOC_Os02g04360 LOC_Os02g16490 LOC_Os12g28420 LOC_Os04g21570 LOC_Os06g25770 LOC_Os06g25000 LOC_Os05g30020 LOC_Os12g06360 LOC_Os02g06860 LOC_Os04g22510 LOC_Os06g04460 LOC_Os04g33460 LOC_Os09g15910
LOC_Os06g36600 LOC_Os01g37832 LOC_Os10g39910 LOC_Os06g34860 LOC_Os03g31290 LOC_Os08g35250 LOC_Os12g38910 LOC_Os02g05580 LOC_Os05g31140 LOC_Os05g06100 LOC_Os06g16630 LOC_Os05g49430 LOC_Os01g40660 LOC_Os10g33850 LOC_Os06g02304 LOC_Os08g22700 LOC_Os02g44340 LOC_Os07g15240 LOC_Os02g43590 LOC_Os10g33660 LOC_Os09g27570 LOC_Os03g52280 LOC_Os03g52840 LOC_Os12g42950 LOC_Os11g25140
LOC_Os01g69940 LOC_Os08g14640 LOC_Os01g59550 LOC_Os01g32460 LOC_Os01g04230 LOC_Os12g06450 LOC_Os01g06350 LOC_Os11g05190 LOC_Os03g25470 LOC_Os04g15690 LOC_Os09g37890 LOC_Os07g34410 LOC_Os05g38010 LOC_Os05g45270 LOC_Os08g14390 LOC_Os06g12240 LOC_Os10g11844 LOC_Os08g30770 LOC_Os02g25720 LOC_Os11g10720 LOC_Os11g47660 LOC_Os10g39932 LOC_Os07g01860 LOC_Os08g04980 LOC_Os03g12260
LOC_Os11g02290 LOC_Os12g41350 LOC_Os07g27040 LOC_Os07g17760 LOC_Os09g36300 LOC_Os04g09700 LOC_Os11g12310 LOC_Os01g42770 LOC_Os01g01610 LOC_Os02g58070 LOC_Os07g32940 LOC_Os07g28150 LOC_Os03g36770 LOC_Os11g31150 LOC_Os05g24110 LOC_Os08g24710 LOC_Os01g65760 LOC_Os09g07720 LOC_Os11g36210 LOC_Os08g02939 LOC_Os09g36490 LOC_Os03g59100 LOC_Os01g25780 LOC_Os11g38380 LOC_Os01g06940
LOC_Os07g06720 LOC_Os08g14360 LOC_Os11g03150 LOC_Os11g18710 LOC_Os01g37820 LOC_Os04g16459 LOC_Os05g32970 LOC_Os04g57130 LOC_Os06g47450 LOC_Os06g48720 LOC_Os07g46960 LOC_Os01g51860 LOC_Os01g12770 LOC_Os01g46040 LOC_Os08g42600 LOC_Os08g16850 LOC_Os11g02260 LOC_Os01g01940 LOC_Os07g09100 LOC_Os10g07280 LOC_Os10g28860 LOC_Os08g13469 LOC_Os12g37519 LOC_Os01g13920 LOC_Os10g30340
LOC_Os04g13640 LOC_Os11g42060 LOC_Os02g28074 LOC_Os08g06870 LOC_Os02g47020 LOC_Os03g01250 LOC_Os01g68900 LOC_Os09g30130 LOC_Os09g31518 LOC_Os05g15260 LOC_Os06g48300 LOC_Os06g36630 LOC_Os12g40900 LOC_Os10g04600 LOC_Os05g46100 LOC_Os11g13730 LOC_Os12g39450 LOC_Os03g36419 LOC_Os01g39730 LOC_Os02g03750 LOC_Os11g03970 LOC_Os02g19360 LOC_Os04g31310 LOC_Os06g33620 LOC_Os03g39090
LOC_Os12g41634 LOC_Os05g50190 LOC_Os12g37740 LOC_Os07g24600 LOC_Os06g03270 LOC_Os11g44650 LOC_Os12g03200 LOC_Os07g43850 LOC_Os06g33130 LOC_Os05g20560 LOC_Os03g36460 LOC_Os01g37400 LOC_Os01g38200 LOC_Os05g40360 LOC_Os10g32250 LOC_Os07g36330 LOC_Os11g45210 LOC_Os08g07860 LOC_Os02g11859 LOC_Os07g16330 LOC_Os03g27380 LOC_Os09g07100 LOC_Os11g29440 LOC_Os12g33070 LOC_Os06g22150
LOC_Os05g44320 LOC_Os06g48850 LOC_Os12g23170 LOC_Os09g26080 LOC_Os01g57110 LOC_Os01g19170 LOC_Os05g16380 LOC_Os09g32944 LOC_Os01g22050 LOC_Os07g20710 LOC_Os09g25460 LOC_Os07g14180 LOC_Os03g56290 LOC_Os02g11770 LOC_Os06g06900 LOC_Os02g05070 LOC_Os11g05870 LOC_Os01g26020 LOC_Os07g18580 LOC_Os02g57140 LOC_Os08g06659 LOC_Os11g20020 LOC_Os08g24880 LOC_Os11g37750 LOC_Os11g40520
LOC_Os12g06790 LOC_Os06g08710 LOC_Os03g20000 LOC_Os02g55260 LOC_Os05g46210 LOC_Os09g13490 LOC_Os11g05614 LOC_Os01g68500 LOC_Os05g15580 LOC_Os05g20430 LOC_Os12g44050 LOC_Os01g03730 LOC_Os02g06190 LOC_Os12g38790 LOC_Os11g18020 LOC_Os09g10170 LOC_Os01g32530 LOC_Os02g21100 LOC_Os03g33680 LOC_Os04g12460 LOC_Os03g27090 LOC_Os05g19090 LOC_Os08g04850 LOC_Os05g41990 LOC_Os06g46050
LOC_Os05g51670 LOC_Os06g49290 LOC_Os01g58370
